Organism: Carnobacterium viridans. Proteins placed by automatic annotation (unreviewed entries).

Sub-pathway: FMN from riboflavin (ATP route)
Step 1 of 1: riboflavin kinase (EC 2.7.1.26); FAD synthase (EC 2.7.7.2). Genes: SAMN04487752_0565 (A0A1H0XXW0)
  riboflavin + ATP = FMN + ADP + H(+) [RHEA:14357]
  FMN + ATP + H(+) = FAD + diphosphate [RHEA:17237]

Pathway: FMN biosynthesis (cofactor biosynthesis) in Carnobacterium viridans.
